Sphingolipid metabolism in Erysiphe necator

Class: Lipid metabolism. Proteins placed by automatic annotation (unreviewed entries).

Member: sphingolipid 4-desaturase (EC 1.14.19.17). Genes: EV44_g2074 (A0A0B1P776)
  an N-acylsphinganine + 2 Fe(II)-[cytochrome b5] + O2 + 2 H(+) = an N-acylsphing-4-enine + 2 Fe(III)-[cytochrome b5] + 2 H2O [RHEA:46544]
Other members. Genes: EV44_g4379 (A0A0B1P239), EV44_g4768 (A0A0B1P4D6)
